Thiamine metabolism - Roseobacter denitrificans
KEGG pathway rde00730
Organism: Roseobacter denitrificans (Prokaryotes > Bacteria > Alphaproteobacteria > Roseobacter)
Derived from the reference map by orthology, which does not show that the pathway is active here.
Class: Metabolism > Metabolism of cofactors and vitamins

[Thiamine salvage pathway, HMP/HET => TMP (module M00899, complete in this genome)]
(1) 5-(2-Hydroxyethyl)-4-methylthiazole => 4-Methyl-5-(2-phosphooxyethyl)thiazole. ATP + 5-(2-Hydroxyethyl)-4-methylthiazole <=> ADP + 4-Methyl-5-(2-phosphooxyethyl)thiazole (R04448, EC 2.7.1.50). Catalysed by hydroxyethylthiazole kinase: thiM (RD1_3610).
(2) New starting compound: 4-Amino-5-hydroxymethyl-2-methylpyrimidine => 4-Amino-2-methyl-5-(phosphooxymethyl)pyrimidine. ATP + 4-Amino-5-hydroxymethyl-2-methylpyrimidine <=> ADP + 4-Amino-2-methyl-5-(phosphooxymethyl)pyrimidine (R03471, EC 2.7.1.49). Catalysed by hydroxymethylpyrimidine/phosphomethylpyrimidine kinase: thiD (RD1_0746), thiD (RD1_3612).
(3) 4-Amino-2-methyl-5-(phosphooxymethyl)pyrimidine => 4-Amino-5-hydroxymethyl-2-methylpyrimidine diphosphate. ATP + 4-Amino-2-methyl-5-(phosphooxymethyl)pyrimidine <=> ADP + 4-Amino-5-hydroxymethyl-2-methylpyrimidine diphosphate (R04509, EC 2.7.4.7). Catalysed by hydroxymethylpyrimidine/phosphomethylpyrimidine kinase: thiD.
(4) 4-Amino-5-hydroxymethyl-2-methylpyrimidine diphosphate + 4-Methyl-5-(2-phosphooxyethyl)thiazole => Thiamin monophosphate. 4-Amino-5-hydroxymethyl-2-methylpyrimidine diphosphate + 4-Methyl-5-(2-phosphooxyethyl)thiazole <=> Diphosphate + Thiamin monophosphate (R03223, EC 2.5.1.3). Catalysed by thiamine-phosphate pyrophosphorylase: thiE (RD1_2730), thiE (RD1_0750), thiDE (RD1_3611).

[Further reactions]
* 1-Deoxy-D-xylulose 5-phosphate + Iminoglycine + Thiocarboxy-[sulfur-carrier protein] => 2-[(2R,5Z)-2-Carboxy-4-methylthiazol-5(2H)-ylidene]ethyl phosphate. 1-Deoxy-D-xylulose 5-phosphate + Iminoglycine + Thiocarboxy-[sulfur-carrier protein] <=> 2-[(2R,5Z)-2-Carboxy-4-methylthiazol-5(2H)-ylidene]ethyl phosphate + Sulfur-carrier protein + 2 H2O (R10247, EC 2.8.1.10). Catalysed by thiazole synthase: thiG (RD1_0749).
* 4-Amino-5-hydroxymethyl-2-methylpyrimidine diphosphate + 2-(2-Carboxy-4-methylthiazol-5-yl)ethyl phosphate => Thiamin monophosphate. 4-Amino-5-hydroxymethyl-2-methylpyrimidine diphosphate + 2-(2-Carboxy-4-methylthiazol-5-yl)ethyl phosphate <=> Thiamin monophosphate + Diphosphate + CO2 (R10712, EC 2.5.1.3). Catalysed by thiamine-phosphate pyrophosphorylase: thiE, thiDE.
* Glycine => Iminoglycine. Glycine + Oxygen <=> Iminoglycine + Hydrogen peroxide (R07463, EC 1.4.3.19). Catalysed by glycine oxidase: thiO (RD1_0747), RD1_0969.
* Thiamine => Thiamin diphosphate. ATP + Thiamine <=> AMP + Thiamin diphosphate (R00619, EC 2.7.6.2). Catalysed by thiamine pyrophosphokinase: thiN (RD1_1915).
* Thiamin diphosphate => Thiamin triphosphate. Thiamin diphosphate + ADP <=> Thiamin triphosphate + AMP (R11319, EC 2.7.4.3). Catalysed by adenylate kinase: adk (RD1_1433), adk-2 (RD1_1116).
* Thiamine => 4-Amino-5-hydroxymethyl-2-methylpyrimidine + 5-(2-Hydroxyethyl)-4-methylthiazole. Thiamine + H2O <=> 4-Amino-5-hydroxymethyl-2-methylpyrimidine + 5-(2-Hydroxyethyl)-4-methylthiazole + H+ (R02133, EC 3.5.99.2). Catalysed by thiaminase (transcriptional activator TenA): tenA (RD1_0753), tenA (RD1_3613), tenA (RD1_0755).
* 4-Amino-5-aminomethyl-2-methylpyrimidine => 4-Amino-5-hydroxymethyl-2-methylpyrimidine. 4-Amino-5-aminomethyl-2-methylpyrimidine + H2O <=> 4-Amino-5-hydroxymethyl-2-methylpyrimidine + Ammonia (R09993, EC 3.5.99.2). Catalysed by thiaminase (transcriptional activator TenA): tenA.
* D-Glyceraldehyde 3-phosphate + Pyruvate => 1-Deoxy-D-xylulose 5-phosphate. Pyruvate + D-Glyceraldehyde 3-phosphate <=> 1-Deoxy-D-xylulose 5-phosphate + CO2 (R05636, EC 2.2.1.7). Catalysed by 1-deoxy-D-xylulose-5-phosphate synthase: dxs (RD1_0101), dxs (RD1_0548).
* [Enzyme]-cysteine + L-Cysteine => [Enzyme]-S-sulfanylcysteine. [Enzyme]-cysteine + L-Cysteine <=> [Enzyme]-S-sulfanylcysteine + L-Alanine (R07460, EC 2.8.1.7). Catalysed by cysteine desulfurase: nifS (RD1_2698), nifS (RD1_0802).

[Modules complete in this genome]
* Thiamine salvage pathway, HMP/HET => TMP (M00899)
